L-ascorbate biosynthesis I (L-galactose pathway)

Organism: Boechera stricta
Source: BstrictaCyc enzyme list, placed on PMN pathways by enzyme name (computationally predicted pathway/genome database)

Steps:
1. β-D-fructofuranose 6-phosphate <=> D-mannopyranose 6-phosphate (EC 5.3.1.8; MANNPISOM-RXN)
   enzyme: mannose-6-phosphate isomerase, encoded by Bostr.26959s0201, Bostr.1460s0175
2. D-mannopyranose 6-phosphate => α-D-mannose 1-phosphate (EC 5.4.2.8; PHOSMANMUT-RXN)
   enzyme: phosphomannomutase, encoded by Bostr.25993s0191, Bostr.26527s0458, Bostr.10273s0271
3. H+ + α-D-mannose 1-phosphate + GTP => GDP-α-D-mannose + diphosphate (EC 2.7.7.13; 2.7.7.13-RXN)
   enzyme: mannose-1-phosphate guanylyltransferase, encoded by Bostr.3288s0139, Bostr.7867s0907, Bostr.7867s0908, Bostr.7867s0911, Bostr.23794s0090, Bostr.19424s0048
4. GDP-α-D-mannose <=> GDP-β-L-galactose (EC 5.1.3.18; RXN-1882)
   enzyme: GDP-D-mannose:GDP-L-gulose epimerase, encoded by Bostr.11214s0001
5. GDP-β-L-galactose + phosphate => H+ + GDP + β-L-galactose 1-phosphate (EC 2.7.7.69; RXNQT-4141)
   enzyme: GDP-L-galactose phosphorylase, encoded by Bostr.7867s0509, Bostr.26833s0749
6. β-L-galactose 1-phosphate + H2O => L-galactopyranose + phosphate (EC 3.1.3.93; RXNQT-4142)
   enzyme: L-galactose 1-phosphate phosphatase, encoded by Bostr.25542s0100, Bostr.1460s0206
7. L-galactopyranose + NAD+ => H+ + L-galactono-1,4-lactone + NADH (EC 1.1.1.316; RXN-1884)
   enzyme: L-galactose dehydrogenase, encoded by Bostr.7867s1217
8. 2 oxidized c-type cytochrome + L-galactono-1,4-lactone => L-ascorbate + 2 reduced c-type cytochrome + 3 H+ (EC 1.3.2.3; GALACTONOLACTONE-DEHYDROGENASE-RXN)
   enzyme: L-galactono-1,4-lactone dehydrogenase, encoded by Bostr.18473s0159

Genes (18): Bostr.26959s0201, Bostr.1460s0175, Bostr.25993s0191, Bostr.26527s0458, Bostr.10273s0271, Bostr.3288s0139, Bostr.7867s0907, Bostr.7867s0908, Bostr.7867s0911, Bostr.23794s0090, Bostr.19424s0048, Bostr.11214s0001, Bostr.7867s0509, Bostr.26833s0749, Bostr.25542s0100, Bostr.1460s0206, Bostr.7867s1217, Bostr.18473s0159

Identifier: PWY-882
Synonyms: vitamin C biosynthesis; ascorbic acid biosynthesis; L-ascorbic acid biosynthesis I; Smirnoff-Wheeler pathway
Pathway class: Ascorbate Biosynthesis
Evidence in the reference record: computational

Summary (from the reference record of this pathway):
Ascorbate (vitamin C) is an important antioxidant and an enzyme cofactor. Higher plants and higher animals (but not humans) can synthesize ascorbate. Plants provide the major dietary vitamin C source for humans. The plant ascorbate biosynthesis pathways have only been recently proposed. They differ from what was found in mammals. About the different routes of ascorbate biosynthesis in plants: The existence of alternative routes in plants and the contribution of each route to ascorbate biosynthesis in vivo have been under debate. Wheeler et al originally proposed a so called linear L-galactose pathway (depicted here) that will require PMI (phosphomannose isomerase), PMM (phosphomannomutase) and VTC1 (GDP-D-mannose pyrophosphorylase) among the others [PMID 9620799]. The failure of detecting PMI activity in many plants in the past has prompted the search for alternative routes and the subsequent proposal of the L-gulose pathway (see L-ascorbate biosynthesis II (plants, L-gulose pathway)) [PMID 12954627], VTC2 cycle (see VTC2 cycle) [PMID 17485667], and extended VTC2 cycle (see extended VTC2 cycle) [PMID 17950389]. However, the recent detection of PMI activity in Arabidopsis, the lower ascorbate contents observed in a PMI silencing line of tobacco, and conversely the higher ascorbate contents obtained in a PMI over-expressing line, and the lower ascorbate levels in the Arabidopsis VTC1 mutants all argue in favor of the linear L-galactose pathway (reviewed in [PMID 18824398]). Another controversial is on VTC2/VTC5. Two activities of VTC2 have been reported, GDP-L-galactose phosphorylase and GDP-L-galactose: hexose-1-P guanylyltransferase. One study suggested the major activity of VTC2 being the guanylyltransferase activity [PMID 17485667], whereas another study suggested phosphorylase being the major activity of VTC2 [PMID 17462988]. The guanylyltransferase activity is critical for the VTC2 cycle and the extended VTC2 cycle. Nonetheless, both activities lead to the formation of L-galactose-1-P, an intermediate in the L-galactose pathway. Arabidopsis double mutants of VTC2/VTC5 are seedling lethal, which can be rescued by supplementation with L-galactose [PMID 17877701]. It demonstrates that the L-galactose pathway is a critical source of ascorbate, at least in Arabidopsis. The extended VTC2 cycle, includes an extra yet unidentified enzyme in comparison with the VTC2 cycle. The putative GDP-D-mannose 2"-epimerase catalyzes the reversible conversion of GDP-D-glucose to GDP-D-mannose. GDP-D-glucose, that can be formed by VTC2, strongly inhibits the GDP-D-mannose 3",5"-epimerase, another enzyme in the VTC2 cycle. Thus, the conversion of the "toxic" GDP-D-glucose by the extended VTC2 cycle puts the pathway in favor over the original VTC2 cycle (reviewed in [PMID 17950389]). In addition, the extended VTC2 cycle can make direct use of D-glucose-1-P which is derived from photosynthesis. The intermediate GDP-sugars in ascorbate biosynthesis are also substrates for cell wall polysaccharides and protein glycosylation. Regulation of ascorbate biosynthesis: Ascorabte biosynthesis is regulated at multiple levels (reviewed in [PMID 18824398]). Jasmonates, which have been shown to increase ascorbate levels in Arabidopsis, were found to induce expression of several genes in the ascorbate biosynthesis pathway, including VTC1, GME (GDP-D-mannose 3",5"-epimerase), and VTC2/VTC5. In addition, VTC2/VTC5, VTC4 (L-galactose-1-P phosphatase), and L-galactono-1,4-lactone dehydrogenase which catalyzes the last step of the L-galactose pathway, were shown regulated by light. The enzyme activity of GME was found under feedback inhibition. Feedback inhibition of VTC2, not at the enzyme activity level, were indicated at the transcriptional level. Experiments with Arabidopsis cell suspension culture indicate that the rate limiting step in ascorbate biosynthesis occurs between D-mannose and L-galactose [PMID 10517845, 16413588]. GME possibly catalyzes the rate limiting step in this pathway [PMID 16413588].
